One subsystem of Gemmobacter-aquarius (paromita98/RECONSTRUCTION-OF-GENOME-SCALE-METABOLIC-MODEL), a genome-scale metabolic model of Paragemmobacter aquarius: 5 reactions and 3 genes.

- 2-Oxoglutarate + Ornithine ⇌ L-Glutamate + L-Glutamate5-semialdehyde in the cytosol. L-Ornithine:2-oxo-acid aminotransferase (EC 2.6.1.13), encoded by NZ_CP028918_1_2462265_2463521.
- ATP + L-Glutamate ⇌ ADP + L-Glutamyl 5-phosphate in the cytosol. ATP:L-glutamate 5-phosphotransferase (EC 2.7.2.11), encoded by NZ_CP028918_1_1317612_1318688.
- H+ + NADPH + L-Glutamyl 5-phosphate → Phosphate + NADP + L-Glutamate5-semialdehyde in the cytosol. L-glutamate-5-semialdehyde:NADP+ 5-oxidoreductase (phosphorylating) (EC 1.2.1.41), encoded by NZ_CP028918_1_1318896_1320029.
- 2-Oxoglutarate + Ornithine → H2O + H+ + L-Glutamate + 3,4-Dihydro-2H-Pyrrole-2-carboxylate in the cytosol. L-ornithine:2-oxoglutarate aminotransferase (EC 2.6.1.13), encoded by NZ_CP028918_1_2462265_2463521.
- NADPH + L-Glutamyl 1-phosphate → Phosphate + NADP + L-Glutamate1-semialdehyde in the cytosol. (S)-4-Amino-5-oxopentanoate:NADP+ 5-oxidoreductase (EC 1.2.1.41), encoded by NZ_CP028918_1_1318896_1320029.

Genes: NZ_CP028918_1_1317612_1318688, NZ_CP028918_1_2462265_2463521, NZ_CP028918_1_1318896_1320029

Subsystem: L-ornithine biosynthesis II